A KEGG organism pathway
Organism: Vibrio gigantis (Prokaryotes > Bacteria > other Gammaproteobacteria > Vibrio)
Derived from the reference map by orthology, which does not show that the pathway is active here.
Only part of this genome's gene assignments is listed here.

Genes:
pnp (MID13_12495): polyribonucleotide nucleotidyltransferase [K00962; EC 2.7.7.8]
ruvC (MID13_10080): crossover junction endodeoxyribonuclease RuvC [K01159; EC 3.1.21.10]
MID13_01415: replicative DNA helicase [K02314; EC 5.6.2.3]
dnaG (MID13_02075): DNA primase [K02316; EC 2.7.7.101]
polA (MID13_00480): DNA polymerase I [K02335; EC 2.7.7.7]
dnaE (MID13_11740): DNA polymerase III subunit alpha [K02337; EC 2.7.7.7]
dnaN (MID13_00010): DNA polymerase III subunit beta [K02338; EC 2.7.7.7]
MID13_13545: DNA polymerase III subunit chi [K02339; EC 2.7.7.7]
holA (MID13_03515): DNA polymerase III subunit delta [K02340; EC 2.7.7.7]
MID13_10450: DNA polymerase III subunit delta' [K02341; EC 2.7.7.7]
MID13_06135: 3'-5' exonuclease [K02342; EC 2.7.7.7]
dnaQ (MID13_11685): DNA polymerase III subunit epsilon [K02342; EC 2.7.7.7]
MID13_14570: 3'-5' exonuclease [K02342; EC 2.7.7.7]
MID13_17495: 3'-5' exonuclease [K02342; EC 2.7.7.7]
dnaX (MID13_10995): DNA polymerase III subunit gamma/tau [K02343; EC 2.7.7.7]
MID13_12450: DNA polymerase III subunit psi [K02344; EC 2.7.7.7]
MID13_10890: DNA topoisomerase III [K03169; EC 5.6.2.1]
MID13_07315: exonuclease SbcC [K03546]
sbcD (MID13_07310): DNA repair protein SbcD/Mre11 [K03547]
ruvB (MID13_10065): Holliday junction branch migration DNA helicase RuvB [K03551; EC 5.6.2.4]
recA (MID13_13010): recombination protein RecA [K03553]
recD (MID13_03310): exodeoxyribonuclease V subunit alpha [K03581; EC 3.1.11.5]
recB (MID13_03305): exodeoxyribonuclease V subunit beta [K03582; EC 3.1.11.5]
recC (MID13_03300): exodeoxyribonuclease V subunit gamma [K03583; EC 3.1.11.5]
recO (MID13_13105): DNA repair protein RecO (recombination protein O) [K03584]
recF (MID13_00015): DNA replication and repair protein RecF [K03629]
recN (MID13_03170): DNA repair protein RecN (Recombination protein N) [K03631]
MID13_03450: RecQ family ATP-dependent DNA helicase [K03654; EC 5.6.2.4]
recQ (MID13_15205): ATP-dependent DNA helicase RecQ [K03654; EC 5.6.2.4]
recG (MID13_00720): ATP-dependent DNA helicase RecG [K03655; EC 5.6.2.4]
uvrD (MID13_15235): DNA helicase II [K03657; EC 5.6.2.4]
priA (MID13_14365): primosomal protein N' [K04066; EC 5.6.2.4]
recR (MID13_10985): recombination protein RecR [K06187]
recJ (MID13_02570): single-stranded-DNA-specific exonuclease [K07462; EC 3.1.-.-]

The pathway described above: Homologous recombination - Vibrio gigantis
KEGG pathway vgi03440
Class: Genetic Information Processing > Replication and repair

Homologous recombination (HR) is essential for the accurate repair of DNA double-strand breaks (DSBs), potentially lethal lesions. HR takes place in the late S-G2 phase of the cell cycle and involves the generation of a single-stranded region of DNA, followed by strand invasion, formation of a Holliday junction, DNA synthesis using the intact strand as a template, branch migration and resolution. It is investigated that RecA/Rad51 family proteins play a central role. The breast cancer susceptibility protein Brca2 and the RecQ helicase BLM (Bloom syndrome mutated) are tumor suppressors that maintain genome integrity, at least in part, through HR.
